Folate biosynthesis in Lautropia dentalis
Subsystem of 2490857.3 (emmamglass/ProbioticsAndWomensHealth), a genome-scale metabolic model of Lautropia dentalis. It holds 15 reactions and 10 genes.
The model file names no subsystems; reactions are grouped by the subsystem or pathway that their identifiers have in BiGG, VMH, KEGG or MetaCyc, so a group may be only a fragment of its pathway.
Identifiers like lmir:NCTC12852_00337 are KEGG genes, often of other species, which seem to stand in for this genome's matching genes.

reaction | equation | compartment | EC | gene rule | PMID
7-carboxy-7-carbaguanine:ammonia ligase (ADP-forming) | 2-amino-4-oxo-4,7-dihydro-3H-pyrrolo[2,3-d]pyrimidine-5-carboxylate + ATP + NH3 → 7-Cyano-7-deazaguanine + H2O + ADP + Phosphate + H+ | cytosol | 6.3.4.20 | lmir:NCTC12852_00337 | -
Aminodeoxychorismate Synthase | L-Glutamine + Chorismate ⇌ ADC + L-Glutamate | cytosol | 2.6.1.85 | rha:RHA1_ro06665 | -
7,8-dihydrofolate synthetase | Dihydropteroate + ATP + L-Glutamate → ADP + Phosphate + H+ + Dihydrofolate | cytosol | 6.3.2.12, 6.3.2.17 | lmir:NCTC12852_01518 | -
Dihydroneopterin Aldolase | Dihydroneopterin ⇌ 6-hydroxymethyl dihydropterin + Glycolaldehyde | cytosol | 4.1.2.25 | lmir:NCTC12852_01447 | -
2-amino-4-hydroxy-6-hydroxymethyldihydropteridine diphosphokinase | ATP + 6-hydroxymethyl dihydropterin ⇌ 2-Amino-4-hydroxy-6-hydroxymethyl-7-8-dihydropteridinediphosphate + AMP + 2 H+ | cytosol | 2.7.6.3 | lmir:NCTC12852_01046 | -
(2-amino-4-hydroxy-7,8-dihydropteridin-6-yl)methyl-diphosphate:4-aminobenzoate 2-amino-4-hydroxydihydropteridine-6-methenyltransferase | ABEE + 2-Amino-4-hydroxy-6-hydroxymethyl-7-8-dihydropteridinediphosphate → PPi + Dihydropteroate | cytosol | 2.5.1.15 | lmir:NCTC12852_01301 | -
2-Amino-4-hydroxy-6-hydroxymethyl-7,8-dihydropteridine:4- | ABEE + 6-hydroxymethyl dihydropterin ⇌ H2O + Dihydropteroate | cytosol | 2.5.1.15 | lmir:NCTC12852_01301 | -
Molybdenum Cofactor Biosynthesis Protein 1 | H2O + GTP → 8-amino-2,12,12-trihydroxy-4,4a,5a,6,9,10,11,11a,12,12a-decahydro-[1,3,2]dioxaphosphinino[4',5':5,6]pyrano[3,2-g]pteridine 2-oxide + PPi + H+ | cytosol | 4.1.99.18 | lmir:NCTC12852_01986 | -
Gtp 8,9-Hydrolase | H2O + GTP → Formamidopyrimidine nucleoside triphosphate + H+ | cytosol | 3.5.4.16 | ruk:A4V00_00365 | -
Formamidopyrimidine Nucleoside Triphosphate Amidohydrolase | H2O + Formamidopyrimidine nucleoside triphosphate ⇌ 2,5-Diaminopyrimidine nucleoside triphosphate + Formate + H+ | cytosol | 3.5.4.16 | ruk:A4V00_00365 | -
2,5-Diaminopyrimidine Nucleoside Triphosphate Mutase | 2,5-Diaminopyrimidine nucleoside triphosphate ⇌ 2,5-Diamino-6-(5'-triphosphoryl-3',4'-trihydroxy-2'-oxopentyl)- amino-4-oxopyrimidine | cytosol | 3.5.4.16 | ruk:A4V00_00365 | -
2-Amino-4-Hydroxy-6-(Erythro-1,2,3-Trihydroxypropyl) Dihydropteridine Triphosphate Hydrolase | 2,5-Diamino-6-(5'-triphosphoryl-3',4'-trihydroxy-2'-oxopentyl)- amino-4-oxopyrimidine → H2O + 7,8-Dihydroneopterin 3'-triphosphate | cytosol | 3.5.4.16 | ruk:A4V00_00365 | -
Dihydroneopterin triphosphate pyrophosphatase | 7,8-Dihydroneopterin 3'-triphosphate + H2O → Dihydroneopterin phosphate + PPi + H+ | cytosol | 3.6.1.-, 3.6.1.67 | lmir:NCTC12852_00802 | -
2-Amino-4-Hydroxy-6-(Erythro-1,2,3-Trihydroxypropyl) Dihydropteridine Triphosphate Lyase | 7,8-Dihydroneopterin 3'-triphosphate ⇌ 6-Pyruvoyltetrahydropterin + Triphosphate | cytosol | 4.2.3.12 | lmir:NCTC12852_00338 | -
7,8-Dihydroneopterin 3'-Triphosphate Acetaldehyde-Lyase (6-Carboxy-5,6,7,8-Tetrahydropterin And Triphosphate-Forming) | H2O + 7,8-Dihydroneopterin 3'-triphosphate ⇌ 2-amino-4-oxo-3,4,5,6,7,8-hexahydropteridine-6-carboxylate + H+ + Acetaldehyde + Triphosphate | cytosol | 4.1.2.50 | lmir:NCTC12852_00338 | -

Genes: lmir:NCTC12852_00337, lmir:NCTC12852_01518, lmir:NCTC12852_00802, rha:RHA1_ro06665, lmir:NCTC12852_01447, lmir:NCTC12852_01046, lmir:NCTC12852_01986, ruk:A4V00_00365, lmir:NCTC12852_00338, lmir:NCTC12852_01301